Organism: Canis familiaris

Inferred computationally, by protein orthology, from the curated human pathway; names of forms and residue numbers follow that pathway's proteins.

Steps (the source gives no order):

1. ADIPOQ trimer binds ADIPOR dimers
Reaction: ADIPOR dimers [plasma membrane] + ADIPOQ trimer [extracellular region] -> ADIPOQ trimer:ADIPOR dimers [plasma membrane]
Catalysed by: ADIPOQ trimer [extracellular region], receptor ligand activity
Where:
  ADIPOR dimers = any of ADIPOR1 dimer, ADIPOR2 dimer, ADIPOR1:ADIPOR2
  ADIPOR1 dimer = complex of 2 ADIPOR1 (KLHL12)
  ADIPOR2 dimer = complex of 2 ADIPOR2
  ADIPOR1:ADIPOR2 = complex of ADIPOR1 (KLHL12), ADIPOR2
  ADIPOQ trimer = complex of 3 ADIPOQ
  ADIPOQ trimer:ADIPOR dimers = complex of ADIPOR dimers, ADIPOQ trimer
PMID: 26578976, 12878598, 12802337

2. AMP binds to gamma subunit of AMP kinase heterotrimer
Reaction: AMPK heterotrimer (inactive) + AMP -> AMPK heterotrimer:AMP
Location: nucleoplasm
Where:
  AMPK heterotrimer (inactive) = complex of PRKAG2, PRKAB2, PRKAA2
  AMPK heterotrimer:AMP = complex of PRKAB2, PRKAA2, AMPK gamma2:AMP
  AMPK gamma2:AMP = complex of PRKAG2, AMP
PMID: 10698692

Participating genes (6): ADIPOQ, ADIPOR2, KLHL12, PRKAA2, PRKAB2, PRKAG2

Name of the pathway: AMPK inhibits chREBP transcriptional activation activity
Reactome R-CFA-163680; GO: regulation of fatty acid biosynthetic process (GO:0042304)

Parent pathway: Integration of energy metabolism

PMID: 10698692, 12829246, 15509864, 11724780